Urea cycle in Clostridium butyricum DKU 01
Subsystem of AGORA2 Clostridium butyricum DKU 01, a genome-scale metabolic model of Clostridium butyricum DKU 01, version 2.01. It holds 10 reactions and 19 genes.

- Acetyl-CoA + L-glutamate → N-acetyl-L-glutamate(2-) + CoA + H+ in the cytosol. N-acetylglutamate synthase (EC 2.3.1.1), encoded by 1306409.3.427_19_1.peg or 1306409.3.427_19_1.peg.
- N(2)-acetyl-L-ornithine + H2O ⇌ Acetate + Ornithine in the cytosol. Acetylornithine deacetylase, reversible (EC 3.5.1.14, 3.5.1.16), encoded by 1306409.3.1763_8.peg or 1306409.3.1765_14.peg or 1306409.3.425_8.peg.
- L-citrulline + H2O + 2 H+ ⇌ CO2 + Ammonium + Ornithine in the cytosol. L Citrulline N5 carbamoyldihydrolase, encoded by CBDKU1_RS06420.
- L-arginine + Glycine ⇌ guanidinoacetic acid + Ornithine in the cytosol. Glycine Amidinotransferase, Cytosolic (EC 2.1.4.1), encoded by CBDKU1_RS16100 or CBDKU1_RS17160 or CBDKU1_RS02850 or CBDKU1_RS16650 or CBDKU1_RS02795.
- Carbamoyl phosphate + Ornithine ⇌ L-citrulline + H+ + phosphate in the cytosol. ornithine carbamoyltransferase (EC 2.1.3.3), encoded by 1306409.3.1686_21.peg or 1306409.3.424_21.peg.
- H+ + Ornithine → CO2 + Putrescine in the cytosol. Ornithine Decarboxylase (EC 4.1.1.17), encoded by CBDKU1_RS00565 or WP_003423345.1.
- S-Adenosylmethioninamine + Putrescine → 5-Methylthioadenosine + H+ + Spermidine in the cytosol. Spermidine Synthase (EC 2.5.1.16), encoded by CBDKU1_RS02515 or speE.
- 2-acetamido-5-oxopentanoate + NADP+ + phosphate ⇌ N-acetyl-L-gamma-glutamyl phosphate(3-) + H+ + NADPH in the cytosol. N-acetyl-g-glutamyl-phosphate reductase (EC 1.2.1.38), encoded by 1306409.3.426_5.peg.
- L-arginine + H2O → Ornithine + Urea in the cytosol. Arginase (EC 3.5.3.1), encoded by CBDKU1_RS18605 or WP_003432605.1.
- L-Glutamate 5-semialdehyde → 1-Pyrroline-5-carboxylate + H2O + H+ in the cytosol. L-Glutamate 5-Semialdehyde Dehydratase (Spontaneous), no gene assigned.

Genes: 1306409.3.427_19_1.peg, 1306409.3.1763_8.peg, 1306409.3.1765_14.peg, 1306409.3.425_8.peg, 1306409.3.426_5.peg, CBDKU1_RS18605, WP_003432605.1, CBDKU1_RS06420, CBDKU1_RS16100, CBDKU1_RS17160, CBDKU1_RS02850, CBDKU1_RS16650, CBDKU1_RS02795, 1306409.3.1686_21.peg, 1306409.3.424_21.peg, CBDKU1_RS00565, WP_003423345.1, CBDKU1_RS02515, speE